MapMan bin: Coenzyme metabolism > tetrapyrrol biosynthesis > protoporphyrin IX formation > coproporphyrinogen III oxidase activities > oxygen-dependent coproporphyrinogen III oxidase (HemF)
Species: Oryza sativa ssp. indica
Database: MapMan bin assignment (PLAZA 5.0)
Identifier: 7.12.4.2.1
Parent bin: Coenzyme metabolism > tetrapyrrol biosynthesis > protoporphyrin IX formation > coproporphyrinogen III oxidase activities

Genes assigned to this bin (1):
- OsR498G0409260900.01
